Cell cycle organisation > mitosis and meiosis > sister chromatid separation > cohesin establishment > N-acetyltransferase cohesin cofactor (CTF7)
Musa acuminata, MapMan bin assignment (PLAZA 5.0)

Identifier: 13.3.4.3.3
Parent bin: Cell cycle organisation > mitosis and meiosis > sister chromatid separation > cohesin establishment

Genes assigned to this bin (1):
- Ma06_g19540
